Carbohydrate-active enzymes of one genome, by CAZy family (locus or protein name [GenBank protein]).
Glycoside Hydrolases (GH) in 68 proteins; GlycosylTransferases (GT) in 53 proteins; Polysaccharide Lyases (PL) in 4 proteins; Carbohydrate Esterases (CE) in 8 proteins; Carbohydrate-Binding Modules (CBM) in 13 proteins

GH1
  TmtSoilC48_05450 [BHQ41353.1]
  TmtSoilC48_17230 [BHQ42531.1]
GH2
  TmtSoilC48_03780 [BHQ41186.1]
  TmtSoilC48_28610 (UidA) [BHQ43669.1]
GH3
  TmtSoilC48_05380 [BHQ41346.1]
  TmtSoilC48_44110 [BHQ45219.1]
  TmtSoilC48_42700 [BHQ45078.1]
  TmtSoilC48_19260 [BHQ42734.1]
  TmtSoilC48_05440 [BHQ41352.1]
  TmtSoilC48_28180 [BHQ43626.1]
GH4
  TmtSoilC48_17940 [BHQ42602.1]
GH10
  TmtSoilC48_05360 [BHQ41344.1]
GH13
  TmtSoilC48_16650 [BHQ42473.1]
  TmtSoilC48_17870 (TreY) [BHQ42595.1]
  TmtSoilC48_39760 [BHQ44784.1]
  TmtSoilC48_39640 (MalZ) [BHQ44772.1]
  TmtSoilC48_39750 (Tres_2) [BHQ44783.1]
  TmtSoilC48_39680 [BHQ44776.1]
  TmtSoilC48_02200 [BHQ41028.1]
  TmtSoilC48_40690 (MalL) [BHQ44877.1]
  TmtSoilC48_05840 (Tres_1) [BHQ41392.1]
GH15
  TmtSoilC48_07100 [BHQ41518.1]
  TmtSoilC48_09590 (Otsb_1) [BHQ41767.1]
GH16
  TmtSoilC48_06110 [BHQ41419.1]
GH20
  TmtSoilC48_39500 [BHQ44758.1]
GH25
  TmtSoilC48_20110 [BHQ42819.1]
GH29
  TmtSoilC48_08880 [BHQ41696.1]
GH31+CBM51
  TmtSoilC48_04640 [BHQ41272.1]
GH32
  TmtSoilC48_34710 [BHQ44279.1]
  TmtSoilC48_08090 [BHQ41617.1]
  TmtSoilC48_15700 [BHQ42378.1]
  TmtSoilC48_38110 [BHQ44619.1]
  TmtSoilC48_34810 [BHQ44289.1]
GH32+CBM38+GH32
  TmtSoilC48_38190 [BHQ44627.1]
GH33
  TmtSoilC48_42830 [BHQ45091.1]
GH35
  TmtSoilC48_18500 [BHQ42658.1]
GH36
  TmtSoilC48_13070 [BHQ42115.1]
GH38
  TmtSoilC48_38730 [BHQ44681.1]
GH42
  TmtSoilC48_13620 [BHQ42170.1]
GH51
  TmtSoilC48_42310 [BHQ45039.1]
GH55
  TmtSoilC48_15100 (fragment) [BHQ42318.1]
GH65
  TmtSoilC48_01360 [BHQ40944.1]
  TmtSoilC48_27120 [BHQ43520.1]
GH68
  TmtSoilC48_34700 [BHQ44278.1]
GH76
  TmtSoilC48_41370 [BHQ44945.1]
GH84
  TmtSoilC48_04260 [BHQ41234.1]
GH91
  TmtSoilC48_38130 [BHQ44621.1]
  TmtSoilC48_38180 [BHQ44626.1]
GH130
  TmtSoilC48_40740 [BHQ44882.1]
GH154
  TmtSoilC48_07330 [BHQ41541.1]
GH176
  TmtSoilC48_29590 [BHQ43767.1]
  TmtSoilC48_05230 [BHQ41331.1]
  TmtSoilC48_02680 [BHQ41076.1]
  TmtSoilC48_44530 [BHQ45261.1]
  TmtSoilC48_42270 [BHQ45035.1]
  TmtSoilC48_01110 [BHQ40919.1]
GH184
  TmtSoilC48_30140 [BHQ43822.1]
  TmtSoilC48_18790 [BHQ42687.1]
GHnc
  TmtSoilC48_40680 [BHQ44876.1]
  TmtSoilC48_35240 [BHQ44332.1]
  TmtSoilC48_23870 [BHQ43195.1]
GT1
  TmtSoilC48_02980 (fragment) [BHQ41106.1]
  TmtSoilC48_28140 [BHQ43622.1]
GT2
  TmtSoilC48_12640 [BHQ42072.1]
  TmtSoilC48_17470 [BHQ42555.1]
  TmtSoilC48_35030 [BHQ44311.1]
  TmtSoilC48_11610 [BHQ41969.1]
  TmtSoilC48_20050 [BHQ42813.1]
  TmtSoilC48_41250 [BHQ44933.1]
  TmtSoilC48_20690 [BHQ42877.1]
  TmtSoilC48_24830 [BHQ43291.1]
  TmtSoilC48_25280 [BHQ43336.1]
  TmtSoilC48_04240 [BHQ41232.1]
  TmtSoilC48_12390 [BHQ42047.1]
  TmtSoilC48_14490 (fragment) [BHQ42257.1]
  TmtSoilC48_20000 [BHQ42808.1]
GT4
  TmtSoilC48_36670 [BHQ44475.1]
  TmtSoilC48_15320 [BHQ42340.1]
  TmtSoilC48_33700 [BHQ44178.1]
  TmtSoilC48_25100 (fragment) [BHQ43318.1]
  TmtSoilC48_40840 [BHQ44892.1]
  TmtSoilC48_15170 [BHQ42325.1]
  TmtSoilC48_25140 [BHQ43322.1]
  TmtSoilC48_15160 [BHQ42324.1]
  TmtSoilC48_25340 (GlgA) [BHQ43342.1]
  TmtSoilC48_35020 [BHQ44310.1]
  TmtSoilC48_17920 (MshA) [BHQ42600.1]
  TmtSoilC48_42280 [BHQ45036.1]
  TmtSoilC48_24090 [BHQ43217.1]
  TmtSoilC48_14510 [BHQ42259.1]
  TmtSoilC48_15180 [BHQ42326.1]
  TmtSoilC48_15330 [BHQ42341.1]
  TmtSoilC48_03430 [BHQ41151.1]
GT9
  TmtSoilC48_03390 [BHQ41147.1]
  TmtSoilC48_03450 [BHQ41153.1]
  TmtSoilC48_03470 [BHQ41155.1]
GT20
  TmtSoilC48_39470 [BHQ44755.1]
GT26
  TmtSoilC48_20680 [BHQ42876.1]
GT26+GT2+GT2
  TmtSoilC48_25090 (fragment) [BHQ43317.1]
GT28
  TmtSoilC48_31590 (MurG) [BHQ43967.1]
GT35
  TmtSoilC48_39770 [BHQ44785.1]
GT39
  TmtSoilC48_35310 [BHQ44339.1]
GT51
  TmtSoilC48_12570 [BHQ42065.1]
  TmtSoilC48_13000 [BHQ42108.1]
GT87
  TmtSoilC48_16500 [BHQ42458.1]
  TmtSoilC48_16460 [BHQ42454.1]
GT119
  TmtSoilC48_04080 [BHQ41216.1]
  TmtSoilC48_31600 (FtsW) [BHQ43968.1]
GTnc
  TmtSoilC48_12480 [BHQ42056.1]
  TmtSoilC48_25150 [BHQ43323.1]
  TmtSoilC48_35430 [BHQ44351.1]
  TmtSoilC48_15360 [BHQ42344.1]
  TmtSoilC48_03440 [BHQ41152.1]
PL1
  TmtSoilC48_36390 [BHQ44447.1]
PL8
  TmtSoilC48_16120 [BHQ42420.1]
PL11
  TmtSoilC48_12420 (RhgX) [BHQ42050.1]
PL26
  TmtSoilC48_12440 [BHQ42052.1]
CE4
  TmtSoilC48_40090 [BHQ44817.1]
  TmtSoilC48_27200 [BHQ43528.1]
  TmtSoilC48_40040 (PuuE) [BHQ44812.1]
CE7
  TmtSoilC48_13780 [BHQ42186.1]
CE9
  TmtSoilC48_20850 [BHQ42893.1]
CE12
  TmtSoilC48_13760 [BHQ42184.1]
CE14
  TmtSoilC48_19480 [BHQ42756.1]
  TmtSoilC48_35660 (McA) (fragment) [BHQ44374.1]
CBM48+GH13
  TmtSoilC48_17880 (TreZ) [BHQ42596.1]
  TmtSoilC48_39800 (Glgx_2) [BHQ44788.1]
  TmtSoilC48_17860 (Glgx_1) [BHQ42594.1]
  TmtSoilC48_39740 [BHQ44782.1]
CBM50
  TmtSoilC48_19860 [BHQ42794.1]
  TmtSoilC48_16580 [BHQ42466.1]
  TmtSoilC48_32660 [BHQ44074.1]
  TmtSoilC48_14590 [BHQ42267.1]
CBM50+CBM50+CBM50+GH23
  TmtSoilC48_31770 [BHQ43985.1]
CBM51+GH136
  TmtSoilC48_37060 [BHQ44514.1]
CBM66+CBM66+CBM66+GH32+CBM66
  TmtSoilC48_08100 [BHQ41618.1]

The entry described above is Arthrobacter sp. TmtSoilC48.